Organism: Deinococcus peraridilitoris DSM 19664. Proteins placed by automatic annotation (unreviewed entries).

Member: tRNA (guanine(46)-N(7))-methyltransferase (EC 2.1.1.33). Genes: trmB (Deipe_2408, L0A1V3)
  guanosine(46) in tRNA + S-adenosyl-L-methionine = N(7)-methylguanosine(46) in tRNA + S-adenosyl-L-homocysteine [RHEA:42708]

Pathway: N(7)-methylguanine-tRNA biosynthesis (trna modification) in Deinococcus peraridilitoris DSM 19664.
